GMP biosynthesis in Mucilaginibacter yixingensis

Class: Purine metabolism. Proteins placed by automatic annotation (unreviewed entries).

Sub-pathway: GMP from XMP (L-Gln route)
Step 1 of 1: GMP synthase (glutamine-hydrolyzing) (EC 6.3.5.2). Genes: guaA (C8P68_103206, A0A2T5JB02)
  XMP + L-glutamine + ATP + H2O = GMP + L-glutamate + AMP + diphosphate + 2 H(+) [RHEA:11680]
